Protein biosynthesis > translation initiation > mRNA loading > eIF-iso4F unwinding complex > component eIF-iso4G
Carica papaya, MapMan bin assignment (PLAZA 5.0)

Identifier: 17.4.2.4.2
Parent bin: Protein biosynthesis > translation initiation > mRNA loading > eIF-iso4F unwinding complex

Genes assigned to this bin (1):
- Cpa.g.sc46.175
